L-serine biosynthesis in Segatella baroniae F0067

Class: Amino-acid biosynthesis. Proteins placed by automatic annotation (unreviewed entries).

Sub-pathway: L-serine from 3-phospho-D-glycerate
Step 2 of 3: phosphoserine transaminase (EC 2.6.1.52). Genes: serC (HMPREF9135_1324, U2P8Q4)
  O-phospho-L-serine + 2-oxoglutarate = 3-phosphooxypyruvate + L-glutamate [RHEA:14329]
  4-(phosphooxy)-L-threonine + 2-oxoglutarate = (R)-3-hydroxy-2-oxo-4-phosphooxybutanoate + L-glutamate [RHEA:16573]
Step 3 of 3: phosphoserine phosphatase (EC 3.1.3.3). Genes: serB (HMPREF9135_1363, U2P8F9)
  O-phospho-L-serine + H2O = L-serine + phosphate [RHEA:21208]
  O-phospho-D-serine + H2O = D-serine + phosphate [RHEA:24873]
